MapMan bin: Phytohormone action > jasmonic acid > conjugation and degradation > jasmonoyl-amino acid synthetase (JAR1)
Species: Acer truncatum
Database: MapMan bin assignment (PLAZA 5.0)
Identifier: 11.7.3.2
Parent bin: Phytohormone action > jasmonic acid > conjugation and degradation

Genes assigned to this bin (1):
- Atru.chr5.627
